MapMan bin: Protein translocation > chloroplast > thylakoid membrane SRP insertion system > SRP receptor protein (cpFtsY)
Species: Solanum lycopersicum
Database: MapMan bin assignment (PLAZA 5.0)
Identifier: 23.1.7.4
Parent bin: Protein translocation > chloroplast > thylakoid membrane SRP insertion system

Genes assigned to this bin (1):
- LOC101257600 (cell division protein FtsY homolog, chloroplastic)
